Organism: Levilactobacillus brevis LMT1-73, genome GCF_003813165.1 (Bacilli); 2 of 11 orthologous groups of one pathway present.

- IlvB, Acetolactate synthase large subunit (COG0028; EC 2.2.1.6): EGU21_RS03955 (WP_069359996.1, 586 aa), EGU21_RS04900 (WP_069360016.1, 558 aa)
- AspB, Alanine aminotransferase (COG0436; EC 2.6.1.2): EGU21_RS00635 (WP_011668701.1, 369 aa), EGU21_RS07980 (WP_039104658.1, 393 aa)
Not found in this genome: IlvA (COG1171), IlvH (COG0440), IlvC (COG0059), IlvD (COG0129), LeuA (COG0119), LeuC (COG0065), LeuD (COG0066), IlvE (COG0115), TyrB (COG1448)

Pathway or system: Isoleucine, leucine, valine biosynthesis.
